Gluconeogenesis in Pseudogymnoascus verrucosus

Class: Carbohydrate biosynthesis. Proteins placed by automatic annotation (unreviewed entries).

Member: triose-phosphate isomerase (EC 5.3.1.1). Genes: TPI1 (VE01_03275, A0A1B8GSA2)
  D-glyceraldehyde 3-phosphate = dihydroxyacetone phosphate [RHEA:18585]
Member: phosphoenolpyruvate carboxykinase (ATP) (EC 4.1.1.49). Genes: PCK1 (VE01_10485, A0A1B8G6K1)
  oxaloacetate + ATP = phosphoenolpyruvate + ADP + CO2 [RHEA:18617]
Member: pyruvate carboxylase (EC 6.4.1.1). Genes: PYC1 (VE01_08758, A0A1B8GC24)
  hydrogencarbonate + pyruvate + ATP = oxaloacetate + ADP + phosphate + H(+) [RHEA:20844]
